Glycine biosynthesis in Massilia glaciei

Class: Amino-acid biosynthesis. Proteins placed by automatic annotation (unreviewed entries).

Sub-pathway: glycine from L-serine
Step 1 of 1: glycine hydroxymethyltransferase (EC 2.1.2.1). Genes: glyA (C7C56_013155, A0A2U2HKD3)
  (6R)-5,10-methylene-5,6,7,8-tetrahydrofolate + glycine + H2O = (6S)-5,6,7,8-tetrahydrofolate + L-serine [RHEA:15481]
